AGORA2 Paeniclostridium sordellii JGS6961: Ubiquinone and other terpenoid-quinone biosynthesis
Organism: Paeniclostridium sordellii JGS6961
11 reactions and 1 gene.
Reactions are grouped by the subsystem they have in other AGORA2 strains.

1. 2-octaprenyl-6-methoxyphenol hydroxylase (anaerobic), EC 1.14.13.-
   2-Octaprenyl-6-methoxyphenol + 2 ATP + 3 H2O + NAD+ -> 2-Octaprenyl-6-methoxy-1,4-benzoquinol + 2 ADP + 3 H+ + NADH + 2 phosphate  (cytoplasm)

2. 2-Octaprenyl-6-methoxy-benzoquinol methylase, EC 2.1.1.201
   2-Octaprenyl-6-methoxy-1,4-benzoquinol + S-Adenosyl-L-methionine -> 2-Octaprenyl-3-methyl-6-methoxy- 1,4-benzoquinol + S-Adenosyl-L-homocysteine + H+  (cytoplasm)

3. 2-Octaprenyl-3-methyl-6-methoxy-1,4-benzoquinol hydroxylase (anaerobic), EC 1.14.13.-
   2-Octaprenyl-3-methyl-6-methoxy- 1,4-benzoquinol + 2 ATP + 3 H2O + NAD+ -> 2-Octaprenyl-3-methyl-5-hydroxy-6-methoxy-1,4-benzoquinol + 2 ADP + 3 H+ + NADH + 2 phosphate  (cytoplasm)

4. 3-Dimethylubiquinonol 3-methyltransferase, EC 2.1.1.64
   2-Octaprenyl-3-methyl-5-hydroxy-6-methoxy-1,4-benzoquinol + S-Adenosyl-L-methionine -> S-Adenosyl-L-homocysteine + H+ + Ubiquinol-8  (cytoplasm)

5. S-adenosylmethione:2-demthylmenaquinone methyltransferase (menaquinone 7), reversed, EC 2.1.1.163
   S-Adenosyl-L-homocysteine + H+ + Menaquinone 7 -> 2-Demethylmenaquinone 7 + S-Adenosyl-L-methionine  (cytoplasm)

6. 1,4-dihydroxy-2-naphthoate polyprenyltransferase, EC 2.5.1.74
   2-Demethylmenaquinone 7 + CO2 + NADH + Diphosphate -> 1,4-Dihydroxy-2-naphthoate + all-trans-Heptaprenyl diphosphate + NAD+  (cytoplasm)

7. 1,4-dihydroxy-2-naphthoate octaprenyltransferase, EC 2.5.1.74
   1,4-Dihydroxy-2-naphthoate + H+ + all-trans-Octaprenyl diphosphate -> 2-Demethylmenaquinol 8 + CO2 + Diphosphate  (cytoplasm)

8. S-adenosylmethione:2-demthylmenaquinole methyltransferase (menaquinone 8), EC 2.1.1.163
   2-Demethylmenaquinol 8 + S-Adenosyl-L-methionine -> S-Adenosyl-L-homocysteine + H+ + Menaquinol 8  (cytoplasm)

9. 2-heptaprenyl-1,4-naphthoquinone methyltransferase (EC 2.1.1.163), EC 2.1.1.-
   S-Adenosyl-L-methionine + Demethylphylloquinone <-> S-Adenosyl-L-homocysteine + H+ + phylloquinone  (cytoplasm)
   Genes: Paeniclostridium_sordellii_JGS6961__.RAST.CDS.2306

10. S-adenosylmethione:2-demthylmenaquinone methyltransferase (menaquinone 8)
   2-Demethylmenaquinone 8 + S-Adenosyl-L-methionine -> S-Adenosyl-L-homocysteine + H+ + Menaquinone 8  (cytoplasm)
   Genes: Paeniclostridium_sordellii_JGS6961__.RAST.CDS.2306

11. 2-Octaprenylphenol hydroxylase (anaerobic)
   2-Octaprenylphenol + 2 ATP + 3 H2O + NAD+ -> 2-Octaprenyl-6-hydroxyphenol + 2 ADP + 3 H+ + NADH + 2 phosphate  (cytoplasm)